Succinyl-CoA degradation in Penicillium brasilianum

Class: Ketone metabolism. Proteins placed by automatic annotation (unreviewed entries).

Sub-pathway: acetoacetyl-CoA from succinyl-CoA
Step 1 of 1: 3-oxoacid CoA-transferase (EC 2.8.3.5). Genes: PMG11_00508 (A0A0F7TED9), PMG11_09948 (A0A0F7TXL6), PMG11_04588 (A0A0F7VI77)
  a 3-oxo acid + succinyl-CoA = a 3-oxoacyl-CoA + succinate [RHEA:24564]
